A KEGG organism pathway
Organism: Paraburkholderia terrae (Prokaryotes > Bacteria > Betaproteobacteria > Paraburkholderia)
The steps and any description are KEGG's general ones. This genome's genes are matched to them by orthology.

Reactions:
* D-Glucose 1-phosphate => dTDP-glucose. dTTP + D-Glucose 1-phosphate <=> Diphosphate + dTDP-glucose (R02328, EC 2.7.7.24). Catalysed by glucose-1-phosphate thymidylyltransferase: rfbA (C2L65_12175).
* dTDP-glucose => dTDP-4-oxo-6-deoxy-D-glucose. dTDP-glucose <=> dTDP-4-oxo-6-deoxy-D-glucose + H2O (R06513, EC 4.2.1.46). Catalysed by dTDP-glucose 4,6-dehydratase: rfbB (C2L65_12180).

Compounds on the reference map, across all species:
D-Glucose 1-phosphate; dTDP-glucose; dTDP-4-amino-4,6-dideoxy-D-glucose; Acarbose; dTDP-4-oxo-6-deoxy-D-glucose; Validamycin A; 2-epi-5-epi-Valiolone; 2-epi-5-epi-Valiolone 7-phosphate; 5-epi-Valiolone 7-phosphate; 5-epi-Valiolone; 2-Keto-5-epi-valiolone; Valienone; Valienone 7-phosphate; Salbostatin; Cetoniacytone A; Validoxylamine A; alpha-D-Sedoheptulopyranose 7-phosphate; Acarbose 7IV-phosphate; 5-epi-Valiolol 7-phosphate; 1-epi-Valienol 7-phosphate; 1,7-Diphospho-1-epi-valienol; NDP-1-epi-valienol 7-phosphate; dTDP-acarviose-7-phosphate; 1-epi-Valienol 1-phosphate; NDP-1-epi-valienol; Salbostatin 6'-phosphate; Validamine 7-phosphate; Validone 7-phosphate; Validoxylamine A 7'-phosphate; 2-Amino-5-epi-valiolone; 2-Aminovalienone; Cetoniacytone B; Validamycin B; Valienol 1-phosphate; GDP-valienol; Valienol 7-phosphate

Name of this pathway: Acarbose and validamycin biosynthesis - Paraburkholderia terrae
KEGG pathway pter00525
Class: Metabolism > Biosynthesis of other secondary metabolites

Related pathways:
* Pentose phosphate pathway; Amino sugar and nucleotide sugar metabolism
